# Amino acid metabolism > degradation > arginine > arginase

Organism: Punica granatum
Source: MapMan bin assignment (PLAZA 5.0)

Genes assigned to this bin (1):
- PGR042G0702

Identifier: 4.2.1.1
Parent bin: Amino acid metabolism > degradation > arginine
